Organism: Paenirhodobacter enshiensis. Proteins placed by automatic annotation (unreviewed entries).

Sub-pathway: phosphatidylglycerol from CDP-diacylglycerol
Step 2 of 2: phosphatidylglycerophosphatase (EC 3.1.3.27). Genes: CG50_00370 (A0A086XYY5)
  a 1,2-diacyl-sn-glycero-3-phospho-(1'-sn-glycero-3'-phosphate) + H2O = a 1,2-diacyl-sn-glycero-3-phospho-(1'-sn-glycerol) + phosphate [RHEA:33751]

Pathway: phosphatidylglycerol biosynthesis (phospholipid metabolism) in Paenirhodobacter enshiensis.
